Carbohydrate-active enzymes of one genome, by CAZy family (locus or protein name [GenBank protein]).
Glycoside Hydrolases (GH) in 38 proteins; GlycosylTransferases (GT) in 19 proteins; Polysaccharide Lyases (PL) in 1 proteins; Carbohydrate Esterases (CE) in 3 proteins; Carbohydrate-Binding Modules (CBM) in 10 proteins

GH1 (5): NCTC6180_02096 (Bglh_2) [VEF09732.1]; NCTC6180_00407 (Bglh_1) [VEF05583.1]; NCTC6180_00489 (Gmud_2) [VEF05748.1]; NCTC6180_01401 (LacG) [VEF08237.1]; NCTC6180_00219 (Gmud_1) [VEF05184.1]
GH2 (2): NCTC6180_01195 (UidA) [VEF07608.1]; NCTC6180_00229 (LacZ) [VEF05205.1]
GH3 (1): NCTC6180_01188 (Nag3) [VEF07585.1]
GH13 (3): NCTC6180_02188 (Amya_2) [VEF09905.1]; NCTC6180_02110 (DexB) [VEF09760.1]; NCTC6180_00310 (AmyS) [VEF05385.1]
GH13+CBM20 (1): NCTC6180_00508 (Amya_1) [VEF05786.1]
GH16+CBM40+GH33 (1): NCTC6180_00298 (Nana_1) [VEF05361.1]
GH18 (1): NCTC6180_01492 (EndoS) [VEF08541.1]
GH23 (1): NCTC6180_00743 [VEF06272.1]
GH25 (1): NCTC6180_01103 (AcM) [VEF07340.1]
GH32 (1): NCTC6180_01494 (ScrB) [VEF08547.1]
GH35 (2): NCTC6180_00299 (BgA) [VEF05363.1]; NCTC6180_01071 (Glb_2) [VEF07247.1]
GH38 (1): NCTC6180_00215 (MngB) [VEF05176.1]
GH73 (3): NCTC6180_00673 [VEF06102.1]; NCTC6180_01459 (LytG) [VEF08434.1]; NCTC6180_00668 [VEF06092.1]
GH73+CBM50 (1): NCTC6180_00396 (fragment) [VEF05560.1]
GH77 (1): NCTC6180_00517 (MalQ) [VEF05804.1]
GH84 (1): NCTC6180_00218 [VEF05182.1]
GH88 (1): NCTC6180_00468 (UgL) [VEF05706.1]
GH92 (1): NCTC6180_00221 [VEF05188.1]
GH125 (1): NCTC6180_00216 [VEF05178.1]
GH170 (1): NCTC6180_00490 [VEF05750.1]
GHnc (3): NCTC6180_00898 [VEF06734.1]; NCTC6180_01955 (IsaA) [VEF09447.1]; NCTC6180_01604 [VEF08834.1]
GT2 (6): NCTC6180_00970 (Hyad_1) [VEF06949.1]; NCTC6180_00306 (YfdH) [VEF05377.1]; NCTC6180_00973 (Hyad_2) [VEF06958.1]; NCTC6180_01695 (Icaa_2) [VEF09015.1]; NCTC6180_00968 (ArnC) [VEF06943.1]; NCTC6180_00985 (Icaa_1) [VEF07004.1]
GT4 (4): NCTC6180_00974 [VEF06961.1]; NCTC6180_00311 [VEF05387.1]; NCTC6180_00964 (CotsA) [VEF06929.1]; NCTC6180_00312 (MgtA) [VEF05389.1]
GT5 (1): NCTC6180_01023 (GlgA) [VEF07118.1]
GT28 (1): NCTC6180_01281 (MurG) [VEF07864.1]
GT35 (2): NCTC6180_00518 (Glgp_1) [VEF05806.1]; NCTC6180_01022 (Glgp_2) [VEF07115.1]
GT51 (3): NCTC6180_00152 (Pona_1) [VEF05068.1]; NCTC6180_01798 (Pona_3) [VEF09205.1]; NCTC6180_01739 (Pona_2) [VEF09095.1]
GT119 (2): NCTC6180_01097 (FtsW) [VEF07323.1]; NCTC6180_01045 (RodA) [VEF07173.1]
CE4 (1): NCTC6180_01209 (XynD) [VEF07651.1]
CE7 (1): NCTC6180_01589 (CaH) [VEF08788.1]
CE9 (1): NCTC6180_01387 (NagA) [VEF08194.1]
CBM34+GH13 (1): NCTC6180_00507 [VEF05784.1]
CBM41+CBM41+CBM48+GH13 (1): NCTC6180_00993 (PulA) [VEF07029.1]
CBM41+CBM48+GH13 (1): NCTC6180_01027 (AmyX) [VEF07128.1]
CBM48+GH13 (1): NCTC6180_01026 (GlgB) [VEF07126.1]
CBM70+PL8 (1): NCTC6180_00474 (HylB) [VEF05717.1]

This is Streptococcus equi subsp. zooepidemicus NCTC6180.